Organism: Equus caballus

Receptors in cell-cell communication lists:
- ROBO1: listed by ConnectomeDB2025; inferred from the human pair; PMID 12504588
- [this ligand]: listed by ConnectomeDB2025; inferred from the human pair; PMID 12504588

Ligand: ROBO2